Fatty acids biosynthesis in Methanocella arvoryzae MRE50

Genome GCF_000063445.1 (Euryarchaeota); 1 of 15 orthologous groups present.

- PaaJ, Acetyl-CoA acetyltransferase (COG0183; EC 2.3.1.9): RCI_RS12705 (WP_012036854.1, 393 aa)
Not found in this genome: AccA (COG0825), AccB (COG0511), AccC (COG0439), AccD (COG0777), FabD (COG0331), FabH (COG0332), FabG (COG1028), FabA (COG0764), FabI (COG0623), FabB (COG0304), FadB (COG1250), CaiD (COG1024), CaiA (COG1960), AcpP (COG0236)
